Alanine, aspartate and glutamate metabolism - Croceibacter atlanticus
KEGG pathway cat00250
Organism: Croceibacter atlanticus (Prokaryotes > Bacteria > Bacteroidota > Croceibacter)
The steps and any description are KEGG's general ones. This genome's genes are matched to them by orthology.
Class: Metabolism > Amino acid metabolism

Reactions:
Succinate semialdehyde => Succinate. Succinate semialdehyde + NAD+ + H2O <=> Succinate + NADH + H+ (R00713, EC 1.2.1.16). Catalysed by succinate-semialdehyde dehydrogenase / glutarate-semialdehyde dehydrogenase: CA2559_08406, CA2559_10478.
Succinate semialdehyde => Succinate. Succinate semialdehyde + NADP+ + H2O <=> Succinate + NADPH + H+ (R00714, EC 1.2.1.16, 1.2.1.79). Catalysed by succinate-semialdehyde dehydrogenase / glutarate-semialdehyde dehydrogenase: CA2559_08406, CA2559_10478.
L-Glutamate <=> Ammonia + 2-Oxoglutarate. L-Glutamate + NADP+ + H2O <=> 2-Oxoglutarate + Ammonia + NADPH + H+ (R00248, EC 1.4.1.4). Catalysed by glutamate dehydrogenase (NADP+): CA2559_02515.
L-Glutamate => L-Glutamine. ATP + L-Glutamate + Ammonia <=> ADP + Orthophosphate + L-Glutamine (R00253, EC 6.3.1.2). Catalysed by glutamine synthetase: CA2559_07500.
L-Glutamine => Ammonia + L-Glutamate. L-Glutamine + H2O <=> L-Glutamate + Ammonia (R00256, EC 3.5.1.2, 6.3.5.5). Catalysed by glutaminase: CA2559_09673; carbamoyl-phosphate synthase large subunit: CA2559_12823; carbamoyl-phosphate synthase small subunit: CA2559_05860.
L-Glutamine => Carbamoyl phosphate. 2 ATP + L-Glutamine + HCO3- + H2O <=> 2 ADP + Orthophosphate + L-Glutamate + Carbamoyl phosphate (R00575, EC 6.3.5.5). Catalysed by carbamoyl-phosphate synthase large subunit: CA2559_12823; carbamoyl-phosphate synthase small subunit: CA2559_05860.
2-Oxoglutaramate => 2-Oxoglutarate. 2-Oxoglutaramate + H2O <=> 2-Oxoglutarate + Ammonia (R00269, EC 3.5.1.3). Catalysed by omega-amidase: CA2559_01720.
L-Glutamine => D-Glucosamine 6-phosphate. L-Glutamine + D-Fructose 6-phosphate <=> L-Glutamate + D-Glucosamine 6-phosphate (R00768, EC 2.6.1.16). Catalysed by glutamine---fructose-6-phosphate transaminase (isomerizing): CA2559_01415.
L-Glutamine => 5-Phosphoribosylamine. 5-Phosphoribosylamine + Diphosphate + L-Glutamate <=> L-Glutamine + 5-Phospho-alpha-D-ribose 1-diphosphate + H2O (R01072, EC 2.4.2.14). Catalysed by amidophosphoribosyltransferase: CA2559_03170.
(S)-1-Pyrroline-5-carboxylate <=> L-Glutamate. (S)-1-Pyrroline-5-carboxylate + NAD+ + 2 H2O <=> L-Glutamate + NADH + H+ (R00707, EC 1.2.1.88). Catalysed by 1-pyrroline-5-carboxylate dehydrogenase: CA2559_12908.
(S)-1-Pyrroline-5-carboxylate <=> L-Glutamate. (S)-1-Pyrroline-5-carboxylate + NADP+ + 2 H2O <=> L-Glutamate + NADPH + H+ (R00708, EC 1.2.1.88). Catalysed by 1-pyrroline-5-carboxylate dehydrogenase: CA2559_12908.
Pyruvate => L-Alanine. L-Alanine + NAD+ + H2O <=> Pyruvate + Ammonia + NADH + H+ (R00396, EC 1.4.1.1). Catalysed by alanine dehydrogenase: CA2559_10273.
2-Oxosuccinamate => Oxaloacetate. 2-Oxosuccinamate + H2O <=> Oxaloacetate + Ammonia (R00348, EC 3.5.1.3). Catalysed by omega-amidase: CA2559_01720.
L-Aspartate <=> Oxaloacetate. L-Aspartate + 2-Oxoglutarate <=> Oxaloacetate + L-Glutamate (R00355, EC 2.6.1.1). Catalysed by aspartate aminotransferase: CA2559_07350, CA2559_07891.
L-Asparagine => L-Aspartate. L-Asparagine + H2O <=> L-Aspartate + Ammonia (R00485, EC 3.5.1.1). Catalysed by L-asparaginase: CA2559_02780; L-asparaginase / beta-aspartyl-peptidase: CA2559_03725.
L-Aspartate <=> L-Asparagine. ATP + L-Aspartate + L-Glutamine + H2O <=> AMP + Diphosphate + L-Asparagine + L-Glutamate (R00578, EC 6.3.5.4). Catalysed by asparagine synthase (glutamine-hydrolysing): CA2559_06815, CA2559_13023.
L-Aspartate => N6-(1,2-Dicarboxyethyl)-AMP. GTP + IMP + L-Aspartate <=> GDP + Orthophosphate + N6-(1,2-Dicarboxyethyl)-AMP (R01135, EC 6.3.4.4). Catalysed by adenylosuccinate synthase: CA2559_08766.
N6-(1,2-Dicarboxyethyl)-AMP => Fumarate. N6-(1,2-Dicarboxyethyl)-AMP <=> Fumarate + AMP (R01083, EC 4.3.2.2). Catalysed by adenylosuccinate lyase: CA2559_06215.
L-Aspartate => N-Carbamoyl-L-aspartate. Carbamoyl phosphate + L-Aspartate <=> Orthophosphate + N-Carbamoyl-L-aspartate (R01397, EC 2.1.3.2). Catalysed by aspartate carbamoyltransferase catalytic subunit: CA2559_10323.
